Pathway: Glycine, serine and threonine metabolism - Leifsonia shinshuensis
KEGG pathway lse00260
Organism: Leifsonia shinshuensis (Prokaryotes > Bacteria > Actinomycetota > Leifsonia)
Genes are placed on KEGG's reference pathway by orthology. The organism may not use every step.
Only part of this genome's gene assignments is listed here.
Class: Metabolism > Amino acid metabolism

Threonine biosynthesis, aspartate => homoserine => threonine (module M00018, complete in this genome)
1. L-Aspartate => 4-Phospho-L-aspartate. ATP + L-Aspartate <=> ADP + 4-Phospho-L-aspartate (R00480, EC 2.7.2.4). Catalysed by aspartate kinase: F1C12_08640.
2. 4-Phospho-L-aspartate => L-Aspartate 4-semialdehyde. L-Aspartate 4-semialdehyde + Orthophosphate + NADP+ <=> 4-Phospho-L-aspartate + NADPH + H+ (R02291, EC 1.2.1.11). Catalysed by aspartate-semialdehyde dehydrogenase: F1C12_08635.
3. L-Aspartate 4-semialdehyde <=> L-Homoserine. L-Homoserine + NAD+ <=> L-Aspartate 4-semialdehyde + NADH + H+ (R01773, EC 1.1.1.3). Catalysed by homoserine dehydrogenase: F1C12_06550. Alternatively: L-Homoserine + NADP+ <=> L-Aspartate 4-semialdehyde + NADPH + H+ (R01775, EC 1.1.1.3). Catalysed by homoserine dehydrogenase: F1C12_06550.
4. L-Homoserine => O-Phospho-L-homoserine. ATP + L-Homoserine <=> ADP + O-Phospho-L-homoserine (R01771, EC 2.7.1.39). Catalysed by homoserine kinase: F1C12_06540.
5. O-Phospho-L-homoserine => L-Threonine. O-Phospho-L-homoserine + H2O <=> L-Threonine + Orthophosphate (R01466, EC 4.2.3.1). Catalysed by threonine synthase: F1C12_06545.

Serine biosynthesis, glycerate-3P => serine (module M00020, complete in this genome)
1. 3-Phospho-D-glycerate <=> 3-Phosphonooxypyruvate. 3-Phospho-D-glycerate + NAD+ <=> 3-Phosphonooxypyruvate + NADH + H+ (R01513, EC 1.1.1.95). Catalysed by D-3-phosphoglycerate dehydrogenase / 2-oxoglutarate reductase: F1C12_05155.
2. 3-Phosphonooxypyruvate <=> O-Phospho-L-serine. O-Phospho-L-serine + 2-Oxoglutarate <=> 3-Phosphonooxypyruvate + L-Glutamate (R04173, EC 2.6.1.52). Catalysed by phosphoserine aminotransferase: F1C12_20750.
3. O-Phospho-L-serine => L-Serine. O-Phospho-L-serine + H2O <=> L-Serine + Orthophosphate (R00582, EC 3.1.3.3). Catalysed by phosphoserine phosphatase: serB (F1C12_02760), F1C12_05420.

Glycine cleavage system (module M00621, complete in this genome)
1. Glycine + Lipoylprotein <=> [Protein]-S8-aminomethyldihydrolipoyllysine + CO2 (R03425, EC 1.4.4.2). Catalysed by glycine cleavage system P protein (glycine dehydrogenase): gcvP (F1C12_00670); glycine cleavage system P protein (glycine dehydrogenase) subunit 1: F1C12_14980; glycine cleavage system P protein (glycine dehydrogenase) subunit 2: F1C12_14975.
2. [Protein]-S8-aminomethyldihydrolipoyllysine + Tetrahydrofolate <=> Dihydrolipoylprotein + 5,10-Methylenetetrahydrofolate + Ammonia (R04125, EC 2.1.2.10). Catalysed by glycine cleavage system T protein (aminomethyltransferase): gcvT (F1C12_00660).
3. Dihydrolipoylprotein => Lipoylprotein. Dihydrolipoylprotein + NAD+ <=> Lipoylprotein + NADH + H+ (R03815, EC 1.8.1.4). Catalysed by dihydrolipoyl dehydrogenase: lpdA (F1C12_01735).
4. From the substrate of step 2: Glycine + Tetrahydrofolate => Ammonia + 5,10-Methylenetetrahydrofolate. Glycine + Tetrahydrofolate + NAD+ <=> 5,10-Methylenetetrahydrofolate + Ammonia + CO2 + NADH + H+ (R01221, EC 1.4.1.27). Catalysed by glycine cleavage system P protein (glycine dehydrogenase): gcvP; glycine cleavage system P protein (glycine dehydrogenase) subunit 1: F1C12_14980; glycine cleavage system P protein (glycine dehydrogenase) subunit 2: F1C12_14975; dihydrolipoyl dehydrogenase: lpdA; glycine cleavage system T protein (aminomethyltransferase): gcvT; glycine cleavage system H protein: gcvH (F1C12_00665).

Further reactions
* Glycine <=> L-Serine. 5,10-Methylenetetrahydrofolate + Glycine + H2O <=> Tetrahydrofolate + L-Serine (R00945, EC 2.1.2.1). Catalysed by glycine hydroxymethyltransferase: F1C12_20075.
* L-Serine => Pyruvate. L-Serine <=> Pyruvate + Ammonia (R00220, EC 4.3.1.17, 4.3.1.19). Catalysed by L-serine dehydratase: F1C12_21350; threonine dehydratase: F1C12_00255.
* L-Serine + L-Homocysteine => L-Cystathionine. L-Serine + L-Homocysteine <=> L-Cystathionine + H2O (R01290, EC 4.2.1.22). Catalysed by cystathionine beta-synthase: F1C12_09130, F1C12_21180.
* Betaine aldehyde => Betaine. Betaine aldehyde + NAD+ + H2O <=> Betaine + NADH + 2 H+ (R02565, EC 1.2.1.8). Catalysed by betaine-aldehyde dehydrogenase: F1C12_02885.
* Betaine aldehyde => Betaine. Betaine aldehyde + NADP+ + H2O <=> Betaine + NADPH + 2 H+ (R02566, EC 1.2.1.8). Catalysed by betaine-aldehyde dehydrogenase: F1C12_02885.
* L-Threonine <=> Glycine. L-Threonine <=> Glycine + Acetaldehyde (R00751, EC 4.1.2.48). Catalysed by threonine aldolase: F1C12_16255.
* Glycine <=> L-2-Amino-3-oxobutanoic acid. Acetyl-CoA + Glycine <=> CoA + L-2-Amino-3-oxobutanoic acid (R00371, EC 2.3.1.29). Catalysed by glycine C-acetyltransferase: F1C12_16010.
* Aminoacetone => Methylglyoxal. Aminoacetone + H2O + Oxygen <=> Methylglyoxal + Ammonia + Hydrogen peroxide (R02529, EC 1.4.3.21). Catalysed by primary-amine oxidase: F1C12_07225, F1C12_09805, F1C12_10840.
* Glycine <=> L-Allothreonine. L-Allothreonine <=> Glycine + Acetaldehyde (R06171, EC 4.1.2.48). Catalysed by threonine aldolase: F1C12_16255.
* L-Threonine => 2-Oxobutanoate. L-Threonine <=> 2-Oxobutanoate + Ammonia (R00996, EC 4.3.1.19). Catalysed by threonine dehydratase: F1C12_00255.
* L-Threonine => L-2-Amino-3-oxobutanoic acid. L-Threonine + NAD+ <=> L-2-Amino-3-oxobutanoic acid + NADH + H+ (R01465, EC 1.1.1.103). Catalysed by threonine 3-dehydrogenase: F1C12_16005.
* L-Serine => L-Cysteine. L-Serine + Hydrogen sulfide <=> L-Cysteine + H2O (R00891, EC 4.2.1.22). Catalysed by cystathionine beta-synthase: F1C12_09130, F1C12_21180.
* L-Serine => L-Tryptophan. L-Serine + Indoleglycerol phosphate <=> L-Tryptophan + D-Glyceraldehyde 3-phosphate + H2O (R02722, EC 4.2.1.20). Catalysed by tryptophan synthase alpha chain: F1C12_02415; tryptophan synthase beta chain: trpB (F1C12_02410).
* D-Glycerate => 2-Phospho-D-glycerate. D-Glycerate + ATP <=> 2-Phospho-D-glycerate + ADP (R08572, EC 2.7.1.165). Catalysed by glycerate 2-kinase: F1C12_09025, F1C12_10080, F1C12_11040.
* 2-Phospho-D-glycerate <=> 3-Phospho-D-glycerate (R01518, EC 5.4.2.11). Catalysed by 2,3-bisphosphoglycerate-dependent phosphoglycerate mutase: F1C12_18050, F1C12_20290.

Modules complete in this genome
* Serine biosynthesis, glycerate-3P => serine (M00020)
* Threonine biosynthesis, aspartate => homoserine => threonine (M00018)
* Glycine cleavage system (M00621)
